Glutathione metabolism in unclassified Clostridium (metagenomic species pangenome msp_1479)
Subsystem of Gut microbiome atlas model msp_1479, a genome-scale metabolic model of unclassified Clostridium (metagenomic species pangenome msp_1479). It holds 8 reactions.
The model file names no subsystems; reactions are grouped by the subsystem or pathway that their identifiers have in BiGG, VMH, KEGG or MetaCyc, so a group may be only a fragment of its pathway.

1. glutathione:NADP+ oxidoreductase, EC 1.6.4.2, 1.8.1.7
   NADPH + H+ + Oxidized glutathione → NADP + 2 GSH  (cytosol)

2. glutathione hydralase (periplasmic), EC 2.3.2.2, 3.4.11.4
   H2O + GSH ⇌ L-Glutamate + Cys-Gly  (cytosol)

3. L-Glutamate:L-cysteine gamma-ligase (ADP-forming), EC 6.3.2.2
   ATP + L-Glutamate + L-Cysteine → ADP + Phosphate + H+ + gamma-Glutamylcysteine  (cytosol)

4. membrane alanyl aminopeptidase, EC 3.4.11.2, 3.4.11.1, 3.4.11.23, 3.4.13.3
   H2O + Cys-Gly ⇌ Glycine + L-Cysteine  (cytosol)

5. Isocitrate:NADP+ oxidoreductase (decarboxylating), EC 1.1.1.42
   NADP + Isocitrate → NADPH + CO2 + 2-Oxoglutarate  (cytosol)

6. S-adenosylmethioninamine:cadaverine 3-aminopropyltransferase, EC 2.5.1.16
   S-Adenosylmethioninamine + Cadaverine → H+ + 5-Methylthioadenosine + Aminopropylcadaverine  (cytosol)

7. 2'-deoxyribonucleoside-diphosphate:tryparedoxin-disulfide, EC 1.17.4.1
   H2O + 2'-Deoxyribonucleoside diphosphate + Tryparedoxin disulfide → 2 H+ + Ribonucleoside diphosphate + Tryparedoxin  (cytosol)

8. 2'-deoxyribonucleoside-diphosphate:trypanothione-disulfide, EC 1.17.4.1
   TSH + Ribonucleoside diphosphate → H2O + TSST + 2'-Deoxyribonucleoside diphosphate  (cytosol)